MapMan bin: Phytohormone action > jasmonic acid > conjugation and degradation
Species: Vanilla planifolia
Database: MapMan bin assignment (PLAZA 5.0)
Identifier: 11.7.3
Parent bin: Phytohormone action > jasmonic acid
Child terms with annotated genes: Phytohormone action > jasmonic acid > conjugation and degradation > jasmonoyl-amino acid synthetase (JAR1) (1); Phytohormone action > jasmonic acid > conjugation and degradation > jasmonoyl-amino acid carboxylase (4); Phytohormone action > jasmonic acid > conjugation and degradation > jasmonoyl-amino acid hydroxylase (1)

Phytohormone action > jasmonic acid > conjugation and degradation > jasmonoyl-amino acid synthetase (JAR1) (1):
HPP92_024020

Phytohormone action > jasmonic acid > conjugation and degradation > jasmonoyl-amino acid carboxylase (4):
HPP92_001110, HPP92_007820, HPP92_023005, HPP92_023006

Phytohormone action > jasmonic acid > conjugation and degradation > jasmonoyl-amino acid hydroxylase (1):
HPP92_009913
